MapMan bin: Protein homeostasis > proteolysis > serine-type peptidase activities > S10-class serine carboxypeptidase (SCPL)
Species: Lonicera japonica
Database: MapMan bin assignment (PLAZA 5.0)
Identifier: 19.4.2.2
Parent bin: Protein homeostasis > proteolysis > serine-type peptidase activities

Genes assigned to this bin (66):
- Lj1A210T36
- Lj1A215T21
- Lj1A918T49
- Lj1A918T51
- Lj1C210G5
- Lj1P1210T19
- Lj1P1210T25
- Lj2A1000T21
- Lj2A1115T82
- Lj2A403T38
- Lj2A981G72
- Lj2C1002T12
- Lj2C1012T3
- Lj2C124T6
- Lj2C21T6
- Lj2C284T0
- Lj2C403T11
- Lj3A834G68
- Lj3C872T1
- Lj4A119G46
- Lj4A51G43
- Lj4A51G44
- Lj4A51T45
- Lj4A754T25
- Lj4A755T10
- Lj4A755T11
- Lj4A756G9
- Lj4A756T7
- Lj4A776G58
- Lj4C51T2
- Lj4P51T37
- Lj4P755T3
- Lj4P755T9
- Lj4P756T4
- Lj5A207G77
- Lj5A220T19
- Lj5A748T10
- Lj5A766G12
- Lj5C207T16
- Lj5C237G1
- Lj5P220T8
- Lj6A712T58
- Lj6C717T26
- Lj6C836T7
- Lj7A364G81
- Lj7A576G79
- Lj7C459G6
- Lj7C463G11
- Lj9A224G12
- Lj9A331G28
- Lj9A333G24
- Lj9A334G23
- Lj9A334G24
- Lj9A335G21
- Lj9A335T23
- Lj9A336T18
- Lj9A340G43
- Lj9A359T71
- Lj9A641G62
- Lj9A652G33
- Lj9A721T63
- Lj9A721T64
- Lj9C331G3
- Lj9C485T7
- Lj9P331T19
- Lju926A6T26
